Organism: Bordetella genomosp. 11. Proteins placed by automatic annotation (unreviewed entries).

Sub-pathway: 5-phospho-alpha-D-ribose 1-diphosphate from D-ribose 5-phosphate (route I)
Step 1 of 1: ribose-phosphate diphosphokinase (EC 2.7.6.1). Genes: prs (CAL28_02545, A0A261UXK4)
  D-ribose 5-phosphate + ATP = 5-phospho-alpha-D-ribose 1-diphosphate + AMP + H(+) [RHEA:15609]

Sub-pathway: 5-phospho-alpha-D-ribose 1-diphosphate from D-ribose 5-phosphate (route II)
Step 3 of 3: ribose 1,5-bisphosphate phosphokinase (EC 2.7.4.23). Genes: phnN (CAL28_05345, A0A261UZM3)
  alpha-D-ribose 1,5-bisphosphate + ATP = 5-phospho-alpha-D-ribose 1-diphosphate + ADP [RHEA:20109]

Pathway: 5-phospho-alpha-D-ribose 1-diphosphate biosynthesis (metabolic intermediate biosynthesis) in Bordetella genomosp. 11.
